Organism: Methylomicrobium album BG8. Proteins placed by automatic annotation (unreviewed entries).

Member: dTDP-4-dehydrorhamnose reductase (EC 1.1.1.133). Genes: Metal_3057 (H8GN23), Metal_1918 (H8GP98)
  dTDP-beta-L-rhamnose + NADP(+) = dTDP-4-dehydro-beta-L-rhamnose + NADPH + H(+) [RHEA:21796]

Pathway: LPS O-antigen biosynthesis (bacterial outer membrane biogenesis) in Methylomicrobium album BG8.
